L-isoleucine biosynthesis in Lachnospira pectinoschiza

Class: Amino-acid biosynthesis. Proteins placed by automatic annotation (unreviewed entries).

Sub-pathway: L-isoleucine from 2-oxobutanoate
Step 1 of 4: acetolactate synthase (EC 2.2.1.6). Genes: SAMN05216544_1749 (A0A1G9Y9S9), SAMN05216544_2021 (A0A1G9Z6G2)
  2 pyruvate + H(+) = (2S)-2-acetolactate + CO2 [RHEA:25249]
Step 2 of 4: ketol-acid reductoisomerase (NADP(+)) (EC 1.1.1.86); ketol-acid reductoisomerase [NAD(P)(+)] (EC 1.1.1.383). Genes: ilvC (SAMN05216544_1332, A0A1G9WT41)
  (2R)-2,3-dihydroxy-3-methylbutanoate + NADP(+) = (2S)-2-acetolactate + NADPH + H(+) [RHEA:22068]
  (2R,3R)-2,3-dihydroxy-3-methylpentanoate + NADP(+) = (S)-2-ethyl-2-hydroxy-3-oxobutanoate + NADPH + H(+) [RHEA:13493]
Step 3 of 4: dihydroxy-acid dehydratase (EC 4.2.1.9). Genes: ilvD (SAMN05216544_2020, A0A1G9Z4E3)
  (2R,3R)-2,3-dihydroxy-3-methylpentanoate = (S)-3-methyl-2-oxopentanoate + H2O [RHEA:27694]
  (2R)-2,3-dihydroxy-3-methylbutanoate = 3-methyl-2-oxobutanoate + H2O [RHEA:24809]
Step 4 of 4: branched-chain-amino-acid transaminase (EC 2.6.1.42). Genes: SAMN05216544_1617 (A0A1G9XRT5)
  L-isoleucine + 2-oxoglutarate = (S)-3-methyl-2-oxopentanoate + L-glutamate [RHEA:24801]
  L-leucine + 2-oxoglutarate = 4-methyl-2-oxopentanoate + L-glutamate [RHEA:18321]
  L-valine + 2-oxoglutarate = 3-methyl-2-oxobutanoate + L-glutamate [RHEA:24813]
